Erythritol degradation in Pseudaestuariivita atlantica

Class: Carbohydrate metabolism. Proteins placed by automatic annotation (unreviewed entries).

Member: L-erythrulose-1-phosphate isomerase (EC 5.3.1.33). Genes: tpiA (ATO11_17785, A0A0L1JM51)
  L-erythrulose 1-phosphate = D-erythrulose 4-phosphate [RHEA:49588]
